DTDP-L-rhamnose biosynthesis in Neotamlana sedimentorum

Class: Carbohydrate biosynthesis. Proteins placed by automatic annotation (unreviewed entries).

Member: dTDP-4-dehydrorhamnose 3,5-epimerase (EC 5.1.3.13). Genes: PW52_12520 (A0A0D7W8B5), PW52_03695 (A0A0D7WCB9)
  dTDP-4-dehydro-6-deoxy-alpha-D-glucose = dTDP-4-dehydro-beta-L-rhamnose [RHEA:16969]
Member: dTDP-4-dehydrorhamnose reductase (EC 1.1.1.133). Genes: PW52_06160 (A0A0D7WEL3), PW52_03700 (A0A0D7WGA6)
  dTDP-beta-L-rhamnose + NADP(+) = dTDP-4-dehydro-beta-L-rhamnose + NADPH + H(+) [RHEA:21796]
